A KEGG organism pathway
Organism: Desulfurispirillum indicum (Prokaryotes > Bacteria > Chrysiogenota > Desulfurispirillum)
Projected from a reference pathway through KEGG orthologs, so not all of it need apply to this organism.

Reactions:
2,4-Diamino-6-nitrotoluene <=> 2,4-Diamino-6-hydroxylaminotoluene (R08034, EC 1.12.99.6, 1.2.7.1, 1.2.7.4). Catalysed by pyruvate ferredoxin oxidoreductase alpha subunit: Selin_1936; pyruvate ferredoxin oxidoreductase gamma subunit: Selin_1937; anaerobic carbon-monoxide dehydrogenase catalytic subunit: Selin_2012; hydrogenase small subunit: Selin_0443.

Compounds on the reference map, across all species:
4-Cresol; (S)-Methylmalonate semialdehyde; 2,4-Dinitrotoluene; 2,4-Diaminotoluene; Trinitrotoluene; 4-Hydroxylamino-2,6-dinitrotoluene; 2-Hydroxylamino-4,6-dinitrotoluene; 4-Amino-2,6-dinitrotoluene; 2-Amino-4,6-dinitrotoluene; 2,4-Diamino-6-nitrotoluene; 2,6-Diamino-4-nitrotoluene; 2-Amino-4-nitrotoluene; 2,4-Diamino-6-hydroxylaminotoluene; 2,4,6-Triaminotoluene; 2,4,6-Trihydroxytoluene; 2,4-Dihydroxylamino-6-nitrotoluene; 4-Amino-2-hydroxylamino-6-nitrotoluene; 4,4',6,6'-Tetranitro-2,2'-azoxytoluene; 2,4',6,6'-Tetranitro-2',4-azoxytoluene; 2,2',6,6'-Tetranitro-4,4'-azoxytoluene; 2-Amino-5-hydroxyl-4-hydroxylamino-6-nitrotoluene; 4-Acetamido-2-amino-6-nitrotoluene; 4-Methyl-5-nitrocatechol; 2-Hydroxy-5-methylquinone; 2,4,5-Trihydroxytoluene; cis,cis-2,4-Dihydroxy-5-methyl-6-oxo-2,4-hexadienoate; 4-Amino-2-nitrotoluene

This pathway is Nitrotoluene degradation - Desulfurispirillum indicum.
KEGG pathway din00633
Class: Metabolism > Xenobiotics biodegradation and metabolism

Related pathways:
Valine, leucine and isoleucine degradation
